Pathway: Non-homologous end-joining - Herbaspirillum huttiense
KEGG pathway hhf03450
Organism: Herbaspirillum huttiense (Prokaryotes > Bacteria > Betaproteobacteria > Herbaspirillum)
Derived from the reference map by orthology, which does not show that the pathway is active here.
Only part of this genome's gene assignments is listed here.
Class: Genetic Information Processing > Replication and repair

Nonhomologous end joining (NHEJ) eliminates DNA double-strand breaks (DSBs) by direct ligation. NHEJ involves binding of the KU heterodimer to double-stranded DNA ends, recruitment of DNA-PKcs (MRX complex in yeast), processing of ends, and recruitment of the DNA ligase IV (LIG4)-XRCC4 complex, which brings about ligation. A recent study shows that bacteria accomplish NHEJ using just two proteins (Ku and DNA ligase), whereas eukaryotes require many factors. NHEJ repairs DSBs at all stages of the cell cycle, bringing about the ligation of two DNA DSBs without the need for sequence homology, and so is error-prone.

## Genes
- ligD (E2K99_11915): DNA ligase D [K01971; EC 6.5.1.1]
